linear furanocoumarin biosynthesis

Organism: Brassica rapa FPsc
Source: Brapa_FPscCyc table of 20180702 (computationally predicted pathway/genome database)

Reactions in order:
1. umbelliferone + prenyl diphosphate => demethylsuberosin + diphosphate (EC 2.5.1.-; RXN-8382)
   no enzyme is linked to this step in the database
   follows step 5
2. demethylsuberosin + dioxygen + NADPH => (+)-marmesin + NADP+ + H2O (EC 1.14.14.66; RXN-8383)
   no enzyme is linked to this step in the database
3. (+)-marmesin + NADPH + dioxygen => psoralen + NADP+ + acetone + H2O (EC 1.14.14.141; RXN-8386)
   enzyme: psoralen synthase, encoded by Brara.F02715
4. psoralen + NADPH + H2O => bergaptol + NADP+ (RXN-8387)
   no enzyme is linked to this step in the database
5. bergaptol + S-adenosyl-L-methionine => bergapten + S-adenosyl-L-homocysteine (EC 2.1.1.69; 2.1.1.69-RXN)
   no enzyme is linked to this step in the database

Genes (1): Brara.F02715

Identifier: PWY-5365
Pathway class: Coumarins Biosynthesis
Expected taxonomic range: Magnoliophyta
Evidence in the reference record: computational

Summary (from the reference record of this pathway):
Linear furanocoumarin biosynthesis is stimulated by fungal elicitors [PMID 6682038, 8062387] and stresses, such as wounding or acid fog, and serve to reinforce the cell wall. Biosynthesis of bergapten is the last fully elucidated step in this biosynthetic pathway. Further hydoxylated and methyl ester forms are known to be produced through a series of as yet unidentified reactions.
